Lipopolysaccharide biosynthesis - Lacinutrix sp. Bg11-31
KEGG pathway laci00540
Organism: Lacinutrix sp. Bg11-31 (Prokaryotes > Bacteria > Bacteroidota > Lacinutrix)
Derived from the reference map by orthology, which does not show that the pathway is active here.
Class: Metabolism > Glycan biosynthesis and metabolism

[KDO2-lipid A biosynthesis, Raetz pathway, LpxL-LpxM type (module M00060, partly present)]
Step 1: UDP-N-acetyl-alpha-D-glucosamine => UDP-3-O-(3-hydroxytetradecanoyl)-N-acetylglucosamine. (3R)-3-Hydroxytetradecanoyl-[acyl-carrier protein] + UDP-N-acetyl-alpha-D-glucosamine <=> Acyl-carrier protein + UDP-3-O-(3-hydroxytetradecanoyl)-N-acetylglucosamine (R04567, EC 2.3.1.129). Catalysed by UDP-N-acetylglucosamine acyltransferase: CW733_04045.
Step 2: UDP-3-O-(3-hydroxytetradecanoyl)-N-acetylglucosamine => UDP-3-O-(3-hydroxytetradecanoyl)-D-glucosamine. UDP-3-O-(3-hydroxytetradecanoyl)-N-acetylglucosamine + H2O <=> UDP-3-O-(3-hydroxytetradecanoyl)-D-glucosamine + Acetate (R04587, EC 3.5.1.108). Catalysed by UDP-3-O-[3-hydroxymyristoyl] N-acetylglucosamine deacetylase / 3-hydroxyacyl-[acyl-carrier-protein] dehydratase: CW733_04040.
Step 3: UDP-3-O-(3-hydroxytetradecanoyl)-D-glucosamine => UDP-2,3-bis(3-hydroxytetradecanoyl)glucosamine. UDP-3-O-(3-hydroxytetradecanoyl)-D-glucosamine + (3R)-3-Hydroxytetradecanoyl-[acyl-carrier protein] <=> UDP-2,3-bis(3-hydroxytetradecanoyl)glucosamine + Acyl-carrier protein (R04550, EC 2.3.1.191). Catalysed by UDP-3-O-[3-hydroxymyristoyl] glucosamine N-acyltransferase: lpxD (CW733_04035), CW733_04055.
Step 4: UDP-2,3-bis(3-hydroxytetradecanoyl)glucosamine => Lipid X. UDP-2,3-bis(3-hydroxytetradecanoyl)glucosamine + H2O <=> UMP + Lipid X (R04549, EC 3.6.1.54). Catalysed by UDP-2,3-diacylglucosamine hydrolase: CW733_13325.
Step 5: UDP-2,3-bis(3-hydroxytetradecanoyl)glucosamine + Lipid X => Lipid A disaccharide. UDP-2,3-bis(3-hydroxytetradecanoyl)glucosamine + Lipid X <=> UDP + Lipid A disaccharide (R04606, EC 2.4.1.182). Catalysed by lipid-A-disaccharide synthase: lpxB (CW733_09960).
Step 6: Lipid A disaccharide => 2,3,2'3'-Tetrakis(3-hydroxytetradecanoyl)-D-glucosaminyl-1,6-beta-D-glucosamine 1,4'-bisphosphate. ATP + Lipid A disaccharide <=> ADP + 2,3,2'3'-Tetrakis(3-hydroxytetradecanoyl)-D-glucosaminyl-1,6-beta-D-glucosamine 1,4'-bisphosphate (R04657, EC 2.7.1.130). Catalysed by tetraacyldisaccharide 4'-kinase: lpxK (CW733_09650).
Step 7: 2,3,2'3'-Tetrakis(3-hydroxytetradecanoyl)-D-glucosaminyl-1,6-beta-D-glucosamine 1,4'-bisphosphate => 3-Deoxy-D-manno-octulosonyl-lipid IV(A). 2,3,2'3'-Tetrakis(3-hydroxytetradecanoyl)-D-glucosaminyl-1,6-beta-D-glucosamine 1,4'-bisphosphate + CMP-3-deoxy-D-manno-octulosonate <=> 3-Deoxy-D-manno-octulosonyl-lipid IV(A) + CMP (R04658, EC 2.4.99.12). Catalysed by 3-deoxy-D-manno-octulosonic-acid transferase: CW733_14905.
Step 8: 3-Deoxy-D-manno-octulosonyl-lipid IV(A) => KDO2-lipid IVA. 3-Deoxy-D-manno-octulosonyl-lipid IV(A) + CMP-3-deoxy-D-manno-octulosonate <=> KDO2-lipid IVA + CMP (R05074, EC 2.4.99.13). Catalysed by 3-deoxy-D-manno-octulosonic-acid transferase: CW733_14905.
Step 9: KDO2-lipid IVA => Lauroyl-KDO2-lipid IV(A). Dodecanoyl-[acyl-carrier protein] + KDO2-lipid IVA <=> Lauroyl-KDO2-lipid IV(A) + Acyl-carrier protein (R05146, EC 2.3.1.241). Catalysed by Kdo2-lipid IVA lauroyltransferase/acyltransferase: CW733_06560.
Step 10: Lauroyl-KDO2-lipid IV(A) => KDO2-lipid A. Reaction R05075. No gene is listed for this step.

[Further reactions]
Octadecanoyl-[acyl-carrier protein] + H. pylori KDO2-lipid IVA <=> Stearoyl-KDO2-lipid IVA + Acyl-carrier protein (R12193, EC 2.3.1.-). Catalysed by Kdo2-lipid IVA lauroyltransferase/acyltransferase: CW733_06560.
3-Deoxy-D-manno-octulosonyl-lipid IV(A) + CMP-3-deoxy-D-manno-octulosonate <=> Di[3-deoxy-D-manno-octulosonyl]-lipid IV(A) + CMP (R06285, EC 2.4.99.13). Catalysed by 3-deoxy-D-manno-octulosonic-acid transferase: CW733_14905.

[Other genes on the map]
CW733_05885: hypothetical protein [K19353; EC 2.7.8.-]
